Pathway: Nicotinate and nicotinamide metabolism - Sodalis endosymbiont of Henestaris halophilus
KEGG pathway seny00760
Organism: Sodalis endosymbiont of Henestaris halophilus (Prokaryotes > Bacteria > Enterobacteria > Sodalis)
The steps and any description are KEGG's general ones. This genome's genes are matched to them by orthology.
Only part of this genome's gene assignments is listed here.
Class: Metabolism > Metabolism of cofactors and vitamins

NAD biosynthesis, aspartate => quinolinate => NAD (module M00115, complete in this genome)
(1) L-Aspartate => Iminoaspartate. L-Aspartate + Oxygen <=> Iminoaspartate + Hydrogen peroxide (R00481, EC 1.4.3.16). Catalysed by L-aspartate oxidase: nadB (HBA_0716).
(2) Iminoaspartate => Quinolinate. Quinolinate + 2 H2O + Orthophosphate <=> Iminoaspartate + Glycerone phosphate (R04292, EC 2.5.1.72). Catalysed by quinolinate synthase: nadA (HBA_0880).
(3) Quinolinate => Nicotinate D-ribonucleotide. Nicotinate D-ribonucleotide + Diphosphate + CO2 <=> Quinolinate + 5-Phospho-alpha-D-ribose 1-diphosphate (R03348, EC 2.4.2.19). Catalysed by nicotinate-nucleotide pyrophosphorylase (carboxylating): nadC (HBA_0272).
(4) Nicotinate D-ribonucleotide <=> Deamino-NAD+. ATP + Nicotinate D-ribonucleotide <=> Diphosphate + Deamino-NAD+ (R03005, EC 2.7.7.18). Catalysed by nicotinate-nucleotide adenylyltransferase: nadD (HBA_0778).
(5) Deamino-NAD+ => NAD+. ATP + Deamino-NAD+ + Ammonia <=> AMP + Diphosphate + NAD+ (R00189, EC 6.3.1.5). Catalysed by NAD+ synthase: nadE (HBA_0552).

Further reactions
  Nicotinate D-ribonucleotide => Nicotinate D-ribonucleoside. Nicotinate D-ribonucleotide + H2O <=> Nicotinate D-ribonucleoside + Orthophosphate (R03346, EC 3.1.3.5). Catalysed by 5'/3'-nucleotidase: surE (HBA_0666).
  Nicotinamide D-ribonucleotide <=> NAD+. ATP + Nicotinamide D-ribonucleotide <=> Diphosphate + NAD+ (R00137, EC 2.7.7.18). Catalysed by nicotinate-nucleotide adenylyltransferase: nadD.
  NAD+ => NADP+. ATP + NAD+ <=> ADP + NADP+ (R00104, EC 2.7.1.23). Catalysed by NAD+ kinase: ppnK (HBA_0720).
  Nicotinamide D-ribonucleotide => Nicotinamide-beta-riboside. Nicotinamide D-ribonucleotide + H2O <=> Nicotinamide-beta-riboside + Orthophosphate (R02323, EC 3.1.3.5). Catalysed by 5'/3'-nucleotidase: surE.

Modules complete in this genome
  NAD biosynthesis, aspartate => quinolinate => NAD (M00115)
